A KEGG organism pathway
Organism: Sulfurimonas autotrophica (Prokaryotes > Bacteria > Campylobacterota > Sulfurimonas)
The steps and any description are KEGG's general ones. This genome's genes are matched to them by orthology.

## Reaction sequence 1
1. D-Fructose 6-phosphate => D-Glucosamine 6-phosphate. L-Glutamine + D-Fructose 6-phosphate <=> L-Glutamate + D-Glucosamine 6-phosphate (R00768, EC 2.6.1.16). Catalysed by glutamine---fructose-6-phosphate transaminase (isomerizing): Saut_1521.
2. D-Glucosamine 6-phosphate <=> alpha-D-Glucosamine 1-phosphate. alpha-D-Glucosamine 1-phosphate <=> D-Glucosamine 6-phosphate (R02060, EC 5.4.2.10). Catalysed by phosphoglucosamine mutase: Saut_2121.
3. alpha-D-Glucosamine 1-phosphate => N-Acetyl-alpha-D-glucosamine 1-phosphate. Acetyl-CoA + alpha-D-Glucosamine 1-phosphate <=> CoA + N-Acetyl-alpha-D-glucosamine 1-phosphate (R05332, EC 2.3.1.157). Catalysed by bifunctional UDP-N-acetylglucosamine pyrophosphorylase / glucosamine-1-phosphate N-acetyltransferase: Saut_1276.
4. N-Acetyl-alpha-D-glucosamine 1-phosphate => UDP-N-acetyl-alpha-D-glucosamine. UTP + N-Acetyl-alpha-D-glucosamine 1-phosphate <=> Diphosphate + UDP-N-acetyl-alpha-D-glucosamine (R00416, EC 2.7.7.23). Catalysed by bifunctional UDP-N-acetylglucosamine pyrophosphorylase / glucosamine-1-phosphate N-acetyltransferase: Saut_1276.
5. UDP-N-acetyl-alpha-D-glucosamine => UDP-N-acetyl-3-(1-carboxyvinyl)-D-glucosamine. Phosphoenolpyruvate + UDP-N-acetyl-alpha-D-glucosamine <=> UDP-N-acetyl-3-(1-carboxyvinyl)-D-glucosamine + Orthophosphate (R00660, EC 2.5.1.7). Catalysed by UDP-N-acetylglucosamine 1-carboxyvinyltransferase: Saut_1593.
6. UDP-N-acetyl-3-(1-carboxyvinyl)-D-glucosamine => UDP-N-acetylmuramate. UDP-N-acetylmuramate + NAD+ <=> UDP-N-acetyl-3-(1-carboxyvinyl)-D-glucosamine + NADH + H+ (R03191, EC 1.3.1.98). Catalysed by UDP-N-acetylmuramate dehydrogenase: Saut_0103. Alternatively: UDP-N-acetylmuramate + NADP+ <=> UDP-N-acetyl-3-(1-carboxyvinyl)-D-glucosamine + NADPH + H+ (R03192, EC 1.3.1.98). Catalysed by UDP-N-acetylmuramate dehydrogenase: Saut_0103.

## Reaction sequence 2 (genes listed for only part of it)
1. 1,6-Anhydro-N-acetyl-beta-muramate => N-Acetylmuramic acid 6-phosphate. ATP + 1,6-Anhydro-N-acetyl-beta-muramate + H2O <=> ADP + N-Acetylmuramic acid 6-phosphate (R12755, EC 2.7.1.170). Catalysed by anhydro-N-acetylmuramic acid kinase: Saut_2021.
2. N-Acetylmuramic acid 6-phosphate => N-Acetylmuramate. Reaction R11785. No gene is listed for this step.
3. N-Acetylmuramate => N-Acetylmuramic acid alpha-1-phosphate. N-Acetylmuramate + ATP <=> N-Acetylmuramic acid alpha-1-phosphate + ADP (R11024, EC 2.7.1.221). Catalysed by N-acetylmuramate 1-kinase: Saut_2022.
4. N-Acetylmuramic acid alpha-1-phosphate => UDP-N-acetylmuramate. N-Acetylmuramic acid alpha-1-phosphate + UTP <=> UDP-N-acetylmuramate + Diphosphate (R11025, EC 2.7.7.99). Catalysed by N-acetyl-alpha-D-muramate 1-phosphate uridylyltransferase: Saut_2023.

## Reaction sequence 3 (genes listed for only part of it)
1. alpha-D-Glucose => alpha-D-Glucose 6-phosphate. Reaction R01786 or R02189. No gene is listed for this step.
2. alpha-D-Glucose 6-phosphate <=> D-Glucose 1-phosphate. D-Glucose 1-phosphate <=> alpha-D-Glucose 6-phosphate (R00959, EC 5.4.2.2). Catalysed by phosphoglucomutase: Saut_0471; phosphomannomutase / phosphoglucomutase: Saut_0647.
3. D-Glucose 1-phosphate <=> UDP-glucose. UTP + D-Glucose 1-phosphate <=> Diphosphate + UDP-glucose (R00289, EC 2.7.7.9). Catalysed by UTP--glucose-1-phosphate uridylyltransferase: Saut_1512.

## Reaction sequence 4 (genes listed for only part of it)
1. D-Mannose => D-Mannose 6-phosphate. Reaction R01326. No gene is listed for this step.
2. D-Mannose 6-phosphate <=> D-Mannose 1-phosphate (R01818, EC 5.4.2.8). Catalysed by phosphomannomutase / phosphoglucomutase: Saut_0647; mannose-1-phosphate guanylyltransferase / phosphomannomutase: Saut_0472.
3. D-Mannose 1-phosphate <=> GDP-mannose. GTP + D-Mannose 1-phosphate <=> Diphosphate + GDP-mannose (R00885, EC 2.7.7.13). Catalysed by mannose-1-phosphate guanylyltransferase: Saut_1509; mannose-1-phosphate guanylyltransferase / phosphomannomutase: Saut_0472.

## Further reactions
  alpha-D-Galactose 1-phosphate <=> UDP-alpha-D-galactose. UDP-glucose + alpha-D-Galactose 1-phosphate <=> D-Glucose 1-phosphate + UDP-alpha-D-galactose (R00955, EC 2.7.7.12). Catalysed by UDPglucose--hexose-1-phosphate uridylyltransferase: Saut_0475.
  UDP-glucose <=> UDP-alpha-D-galactose (R00291, EC 5.1.3.2). Catalysed by UDP-glucose 4-epimerase: Saut_1501.
  UDP-N-acetyl-alpha-D-glucosamine <=> UDP-N-acetyl-D-mannosamine (R00420, EC 5.1.3.14). Catalysed by UDP-N-acetylglucosamine 2-epimerase (non-hydrolysing): Saut_1491.
  N-Acetyl-D-glucosamine => N-Acetyl-alpha-D-glucosamine 1-phosphate. N-Acetyl-D-glucosamine + ATP <=> N-Acetyl-alpha-D-glucosamine 1-phosphate + ADP (R08968, EC 2.7.1.162, 2.7.1.-). Catalysed by N-acetylmuramate 1-kinase: Saut_2022.
  Chitobiose => N-Acetyl-D-glucosamine. Chitobiose + H2O <=> 2 N-Acetyl-D-glucosamine (R00022, EC 3.2.1.52). Catalysed by beta-N-acetylhexosaminidase: Saut_2018.
  alpha-D-Glucose 6-phosphate <=> beta-D-Fructose 6-phosphate (R02740, EC 5.3.1.9). Catalysed by glucose-6-phosphate isomerase: Saut_1511, Saut_0480.
  alpha-D-Glucose 6-phosphate <=> D-Fructose 6-phosphate (R13199, EC 5.3.1.9). Catalysed by glucose-6-phosphate isomerase: Saut_1511, Saut_0480.
  D-Glucose 1-phosphate <=> CDP-glucose. CTP + D-Glucose 1-phosphate <=> Diphosphate + CDP-glucose (R00956, EC 2.7.7.33). Catalysed by glucose-1-phosphate cytidylyltransferase: Saut_1505.
  GDP-L-fucose <=> GDP-4-dehydro-6-deoxy-D-mannose. GDP-L-fucose + NADP+ <=> GDP-4-dehydro-6-deoxy-D-mannose + NADPH + H+ (R05692, EC 1.1.1.271). Catalysed by GDP-L-fucose synthase: Saut_1507.

## Other genes on the map
  Saut_0143: UDP-N-acetylglucosamine 4,6-dehydratase [K15894; EC 4.2.1.115]
  Saut_1492: UDP-glucose 4-epimerase [K15894; EC 4.2.1.115]
  Saut_0142: UDP-4-keto-6-deoxy-N-acetylglucosamine4-aminotra nsferase [K15895; EC 2.6.1.92]
  Saut_0137: pseudaminic acid biosynthesis N-acetyl transferase [K15896; EC 2.3.1.202]
  Saut_0140: pseudaminic acid biosynthesis-associated protein PseG [K15897; EC 3.6.1.57]
  Saut_0136: N-acetylneuraminate synthase [K15898; EC 2.5.1.97]
  Saut_1486: polysaccharide biosynthesis protein CapD [K15912; EC 4.2.1.135]
  Saut_1508: GDP-mannose 4,6-dehydratase [K01711; EC 4.2.1.47]
  Saut_1504: CDP-glucose 4,6-dehydratase [K01709; EC 4.2.1.45]
  Saut_1500: DegT/DnrJ/EryC1/StrS aminotransferase [K12452; EC 1.17.1.1]
  Saut_1506: DegT/DnrJ/EryC1/StrS aminotransferase [K12452, K21131; EC 1.17.1.1, 4.2.1.168]

Name of this pathway: Amino sugar and nucleotide sugar metabolism - Sulfurimonas autotrophica
KEGG pathway sua00520
Class: Metabolism > Glycan biosynthesis and metabolism

## Modules complete in this genome
  UDP-GlcNAc biosynthesis, prokaryotes, Fru-6P => UDP-GlcNAc (M00909)
  UDP-MurNAc biosynthesis, Fru-6P => UDP-MurNAc (M00995)
